# Lipid metabolism > lipid degradation > phospholipase activities > phospholipase A2 activities > phospholipase A2 (pPLA2-III)

Organism: Cucumis sativus L.
Source: MapMan bin assignment (PLAZA 5.0)

Genes assigned to this bin (4):
CsaV3_6G036370, CsaV3_6G052720, CsaV3_7G028100, CsaV3_5G036350

Identifier: 5.7.2.2.4
Parent bin: Lipid metabolism > lipid degradation > phospholipase activities > phospholipase A2 activities
